Oxidative phosphorylation - Benincasa hispida (wax gourd)
KEGG pathway bhj00190
Organism: Benincasa hispida (wax gourd) (Eukaryotes > Plants > Eudicots > Cucumber family)
Projected from a reference pathway through KEGG orthologs, so not all of it need apply to this organism.
Class: Metabolism > Energy metabolism

Reactions:
- Succinate + Quinone => Fumarate + Hydroquinone. Quinone + Succinate <=> Hydroquinone + Fumarate (R02164, EC 1.3.5.1). Catalysed by succinate dehydrogenase (ubiquinone) flavoprotein subunit: SDH1-1 (120086493); succinate dehydrogenase (ubiquinone) iron-sulfur subunit: SDH2-3 (120067581), SDH2-2 (120086065).
- Ubiquinone + NADH + H+ => Ubiquinol + NAD+. Ubiquinone + NADH + H+ + 4 H+ <=> Ubiquinol + NAD+ + 4 H+ (R11945, EC 7.1.1.2). Catalysed by NADH-ubiquinone oxidoreductase chain 1: 120079171, 120087066; NADH-ubiquinone oxidoreductase chain 2: 120070876; NADH-ubiquinone oxidoreductase chain 3: 120084052, 120088816, 120089847; NADH-ubiquinone oxidoreductase chain 5: 120085313; NADH dehydrogenase (ubiquinone) Fe-S protein 1: EMB1467 (120081976); NADH dehydrogenase (ubiquinone) Fe-S protein 7: 120085810; NADH dehydrogenase (ubiquinone) Fe-S protein 8: 120077805; NADH dehydrogenase (ubiquinone) flavoprotein 1: CI51 (120077989); NADH dehydrogenase (ubiquinone) flavoprotein 2: 120070363; NAD(P)H-quinone oxidoreductase subunit 1: ndhA (65340088); NAD(P)H-quinone oxidoreductase subunit 2: ndhB (65340075), ndhB (65340107); NAD(P)H-quinone oxidoreductase subunit 3: ndhC (65340030); NAD(P)H-quinone oxidoreductase subunit 4: ndhD (65340093); NAD(P)H-quinone oxidoreductase subunit 4L: ndhE (65340091); NAD(P)H-quinone oxidoreductase subunit 5: ndhF (65340097); NAD(P)H-quinone oxidoreductase subunit 6: ndhG (65340090); NAD(P)H-quinone oxidoreductase subunit H: 120072081, ndhH (65340087); NAD(P)H-quinone oxidoreductase subunit I: ndhI (65340089); NAD(P)H-quinone oxidoreductase subunit J: ndhJ (65340028); NAD(P)H-quinone oxidoreductase subunit K: ndhK (65340029).
- Ubiquinone + Succinate <=> Ubiquinol + Fumarate (R13223, EC 1.3.5.1). Catalysed by succinate dehydrogenase (ubiquinone) flavoprotein subunit: SDH1-1; succinate dehydrogenase (ubiquinone) iron-sulfur subunit: SDH2-3, SDH2-2.

Other genes on the map:
- FRO1 (120072982): NADH dehydrogenase [ubiquinone] iron-sulfur protein 4, mitochondrial [K03937]
- 120075422: NADH dehydrogenase [ubiquinone] iron-sulfur protein 4, mitochondrial-like [K03937]
- 120091899: NADH dehydrogenase [ubiquinone] iron-sulfur protein 5-B [K03938]
- 120087677: NADH dehydrogenase [ubiquinone] iron-sulfur protein 6, mitochondrial [K03939]
- 120072653: NADH dehydrogenase [ubiquinone] 1 alpha subcomplex subunit 1 [K03945]
- 120092192: NADH dehydrogenase [ubiquinone] 1 alpha subcomplex subunit 2 [K03946]
- 120067478: probable NADH dehydrogenase [ubiquinone] 1 alpha subcomplex subunit 5, mitochondrial [K03949]
- 120081402: NADH dehydrogenase [ubiquinone] 1 alpha subcomplex subunit 6 [K03950]
- 120092722: NADH dehydrogenase [ubiquinone] 1 alpha subcomplex subunit 8-B [K03952]
- 120082475: NADH dehydrogenase [ubiquinone] 1 alpha subcomplex subunit 8-B-like [K03952]
- 120092539: NADH dehydrogenase [ubiquinone] 1 alpha subcomplex subunit 9, mitochondrial [K03953]
- MTACP2 (120070673): acyl carrier protein 2, mitochondrial [K03955]
- MTACP3 (120083867): acyl carrier protein 3, mitochondrial [K03955]
- MTACP-1 (120071978): acyl carrier protein 1, mitochondrial [K03955]
- 120068129: probable NADH dehydrogenase [ubiquinone] 1 alpha subcomplex subunit 12 [K11352]
- MEE4 (120068587): NADH dehydrogenase [ubiquinone] 1 alpha subcomplex subunit 13-B [K11353]
- 120081613: NADH dehydrogenase [ubiquinone] 1 beta subcomplex subunit 7 [K03963]
- CIB22 (120089384): NADH dehydrogenase [ubiquinone] 1 beta subcomplex subunit 9 [K03965]
- 120083125: NADH dehydrogenase [ubiquinone] 1 beta subcomplex subunit 10-B [K03966]
- 120087978: external alternative NAD(P)H-ubiquinone oxidoreductase B2, mitochondrial-like [K03885; EC 1.6.5.9]
- 120088481: internal alternative NAD(P)H-ubiquinone oxidoreductase A1, mitochondrial-like [K03885; EC 1.6.5.9]
- NDB3 (120082508): external alternative NAD(P)H-ubiquinone oxidoreductase B3, mitochondrial [K03885; EC 1.6.5.9]
- 120078161: external alternative NAD(P)H-ubiquinone oxidoreductase B1, mitochondrial-like [K03885; EC 1.6.5.9]
- 120072702: internal alternative NAD(P)H-ubiquinone oxidoreductase A1, mitochondrial-like [K03885; EC 1.6.5.9]
- 120067218: cytochrome b-c1 complex subunit Rieske-4, mitochondrial-like [K00411; EC 7.1.1.8]
- 120067321: cytochrome b-c1 complex subunit Rieske-4, mitochondrial-like [K00411; EC 7.1.1.8]
- 120091551: cytochrome c1-2, heme protein, mitochondrial [K00413]
- 120070569: cytochrome b-c1 complex subunit 6 [K00416]
- 120067553: cytochrome b-c1 complex subunit 7-2, mitochondrial-like [K00417]
- 120069499: LOW QUALITY PROTEIN: cytochrome b-c1 complex subunit 7-2, mitochondrial-like [K00417]
- 120069860: cytochrome b-c1 complex subunit 7-2, mitochondrial-like [K00417]
- 120083968: cytochrome b-c1 complex subunit 7-2, mitochondrial-like [K00417]
- 120085706: cytochrome b-c1 complex subunit 7-2, mitochondrial [K00417]
- 120076778: cytochrome b-c1 complex subunit 7-2, mitochondrial-like isoform X1 [K00417]
- 120089013: cytochrome b-c1 complex subunit 7-like [K00417]
- 120072657: cytochrome b-c1 complex subunit 9-like isoform X1 [K00419]
- 120072911: cytochrome b-c1 complex subunit 9-like [K00419]
- 120090119: cytochrome b-c1 complex subunit 9-like isoform X1 [K00419]
- COX10 (120086571): protoheme IX farnesyltransferase, mitochondrial [K02257; EC 2.5.1.141]
- 120087785: LOW QUALITY PROTEIN: cytochrome c oxidase subunit 1-like [K02256; EC 7.1.1.9]
- 120079271: cytochrome c oxidase subunit 2-like [K02261]
- 120070295: cytochrome c oxidase subunit 5b-1, mitochondrial-like [K02265]
- 120084742: cytochrome c oxidase subunit 5b-2, mitochondrial-like [K02265]
- 120091570: cytochrome c oxidase subunit 6a, mitochondrial [K02266]
- 120079056: cytochrome c oxidase subunit 6b-2 isoform X1 [K02267]
- 120076309: cytochrome c oxidase subunit 6b-1-like [K02267]
- 120077093: putative cytochrome c oxidase subunit 6b-like [K02267]
- 120083269: cytochrome c oxidase assembly protein COX11, mitochondrial isoform X1 [K02258]
- COX15 (120074564): cytochrome c oxidase assembly protein COX15 isoform X1 [K02259; EC 1.17.99.9]
- 120091365: cytochrome c oxidase copper chaperone 1-like [K02260]
- 120082045: cytochrome c [K08738]
- 120074140: LOW QUALITY PROTEIN: ATP synthase subunit alpha, chloroplastic-like [K02111; EC 7.1.2.2, 7.2.2.1]
- atpA (65339998): ATP synthase CF1 alpha subunit [K02111; EC 7.1.2.2, 7.2.2.1]
- 120090791: ATP synthase subunit beta, chloroplastic-like [K02112; EC 7.1.2.2, 7.2.2.1]
- 120087209: LOW QUALITY PROTEIN: ATP synthase subunit beta, chloroplastic-like [K02112; EC 7.1.2.2, 7.2.2.1]
- atpB (65340034): ATP synthase CF1 beta subunit [K02112; EC 7.1.2.2, 7.2.2.1]
- 120091355: ATP synthase gamma chain 1, chloroplastic-like [K02115]
- 120082849: ATP synthase gamma chain, chloroplastic [K02115]
- 120073300: ATP synthase gamma chain, chloroplastic-like [K02115]
- 120067617: ATP synthase delta chain, chloroplastic-like [K02113]
- ATPD (120074961): ATP synthase subunit delta, chloroplastic [K02113]
- 120077226: ATP synthase epsilon chain, chloroplastic-like [K02114]
- atpE (65340033): ATP synthase CF1 epsilon subunit [K02114]
- atpI (65340001): ATP synthase CF0 subunit IV [K02108]
- 120084683: ATP synthase subunit b, chloroplastic-like [K02109]
- PDE334 (120076860): ATP synthase subunit b', chloroplastic [K02109]
- atpF (65339999): ATP synthase CF0 subunit I [K02109]
- atpH (65340000): ATP synthase CF0 subunit III [K02110]
- 120075842: ATP synthase subunit alpha, mitochondrial-like [K02132]
- 120076459: ATP synthase subunit alpha, chloroplastic-like [K02132]
- 120076885: LOW QUALITY PROTEIN: ATP synthase subunit alpha, mitochondrial-like [K02132]
- 120067364: ATP synthase subunit beta, mitochondrial-like [K02133; EC 7.1.2.2]
- 120081727: ATP synthase subunit beta, mitochondrial [K02133; EC 7.1.2.2]
- ATP3 (120082535): ATP synthase subunit gamma, mitochondrial [K02136]
- 120086055: ATP synthase subunit delta', mitochondrial [K02134]
- 120085055: ATP synthase subunit epsilon, mitochondrial [K02135]
- 120085078: ATP synthase subunit epsilon, mitochondrial-like [K02135]
- 120085164: ATP synthase subunit epsilon, mitochondrial [K02135]
- 120084579: ATP synthase subunit O, mitochondrial-like [K02137]
- 120089917: ATP synthase subunit O, mitochondrial-like [K02137]
- 120087709: ATP synthase subunit 9, mitochondrial [K02128]
- ATPQ (120082142): ATP synthase subunit d, mitochondrial [K02138]
- 120079436: uncharacterized protein LOC120079436 [K02140]
- 120070653: uncharacterized protein LOC120070653 [K02140]
- VHA-A (120086726): V-type proton ATPase catalytic subunit A [K02145; EC 7.1.2.2]
- VAB2 (120078029): V-type proton ATPase subunit B 2 [K02147]
- DET3 (120092476): V-type proton ATPase subunit C [K02148]
- 120078542: V-type proton ATPase subunit D [K02149]
- 120069691: V-type proton ATPase subunit E-like [K02150]
- 120071421: V-type proton ATPase subunit F [K02151]
- 120090473: V-type proton ATPase subunit G1-like [K02152]
- VATG3 (120076716): V-type proton ATPase subunit G3 [K02152]
- 120091490: V-type proton ATPase subunit H isoform X1 [K02144]
- 120075549: V-type proton ATPase subunit a2-like isoform X1 [K02154]
- VHA-A1 (120088180): V-type proton ATPase subunit a1 [K02154]
- 120077960: V-type proton ATPase subunit a3-like [K02154]
- 120086948: V-type proton ATPase 16 kDa proteolipid subunit-like [K02155]
- 120075971: V-type proton ATPase 16 kDa proteolipid subunit [K02155]
- 120075973: V-type proton ATPase 16 kDa proteolipid subunit [K02155]
- 120086300: V-type proton ATPase subunit c''2 isoform X1 [K03661]
- 120075943: V-type proton ATPase subunit c''1 [K03661]
- 120092164: V-type proton ATPase subunit d2 [K02146]
- 120087125: V-type proton ATPase subunit e1-like [K02153]
- 120079685: ATPase 11, plasma membrane-type-like [K01535; EC 7.1.2.1]
- 120070125: plasma membrane ATPase 4 [K01535; EC 7.1.2.1]
- 120070568: plasma membrane ATPase 4 [K01535; EC 7.1.2.1]
- 120070756: ATPase 8, plasma membrane-type [K01535; EC 7.1.2.1]
- 120071229: plasma membrane ATPase 3 [K01535; EC 7.1.2.1]
- HA11 (120083064): ATPase 11, plasma membrane-type [K01535; EC 7.1.2.1]
- 120072949: ATPase 9, plasma membrane-type [K01535; EC 7.1.2.1]
- 120086531: plasma membrane ATPase 4-like [K01535; EC 7.1.2.1]
- 120075365: plasma membrane ATPase 4-like [K01535; EC 7.1.2.1]
- 120092770: soluble inorganic pyrophosphatase 1 [K01507; EC 3.6.1.1]
- 120072522: soluble inorganic pyrophosphatase 4-like [K01507; EC 3.6.1.1]
- PPA2 (120072735): soluble inorganic pyrophosphatase isoform X1 [K01507; EC 3.6.1.1]
- PPA6 (120077472): soluble inorganic pyrophosphatase 6, chloroplastic [K01507; EC 3.6.1.1]

Modules complete in this genome:
- NAD(P)H:quinone oxidoreductase, chloroplasts and cyanobacteria (M00145)
- F-type ATPase, prokaryotes and chloroplasts (M00157)
